Organism: Budvicia aquatica. Proteins placed by automatic annotation (unreviewed entries).

Member: pyruvate, water dikinase (EC 2.7.9.2). Genes: CRN84_17450 (A0A2C6DWN6)
  pyruvate + ATP + H2O = phosphoenolpyruvate + AMP + phosphate + 2 H(+) [RHEA:11364]
Member: glucose-6-phosphate isomerase (EC 5.3.1.9). Genes: pgi (CRN84_26035, A0A2C6DWL1)
  alpha-D-glucose 6-phosphate = beta-D-fructose 6-phosphate [RHEA:11816]
Member: triose-phosphate isomerase (EC 5.3.1.1). Genes: CRN84_07300 (A0A2C6CR35), tpiA (CRN84_01090, A0A2C6DH00)
  D-glyceraldehyde 3-phosphate = dihydroxyacetone phosphate [RHEA:18585]
Member: phosphoenolpyruvate carboxykinase (ATP) (EC 4.1.1.49). Genes: pckA (CRN84_00595, A0A2C6BUV9)
  oxaloacetate + ATP = phosphoenolpyruvate + ADP + CO2 [RHEA:18617]

Pathway: gluconeogenesis (carbohydrate biosynthesis) in Budvicia aquatica.
